Organism: Candidatus Nitrosarchaeum limnium SFB1, genome GCA_000204585.1 (Nitrososphaerota); 3 of 12 orthologous groups of one pathway present.

- MoaA, GTP 3',8-cyclase MoaA (COG2896; EC 4.1.99.22): Nlim_1989 (EGG41182.1, 362 aa)
  GTP + AH2 + S-adenosyl-L-methionine = (8S)-3',8-cyclo-7,8-dihydroguanosine 5'-triphosphate + 5'-deoxyadenosine + L-methionine + A + H(+)
- MoaD, Molybdopterin synthase sulfur carrier subunit MoaD (COG1977; EC 2.8.1.12): Nlim_1952 (EGG41145.1, 447 aa)
  2 [molybdopterin-synthase sulfur-carrier protein]-C-terminal-Gly-aminoethanethioate + cyclic pyranopterin phosphate + H2O = molybdopterin + 2 [molybdopterin-synthase sulfur-carrier protein]-C-terminal Gly-Gly + 2 H(+)
- ThiF, Molybdopterin biosynthesis adenylyltransferase (COG0476; EC 2.7.7.80): Nlim_1952 (EGG41145.1, 447 aa)
  [molybdopterin-synthase sulfur-carrier protein]-C-terminal Gly-Gly + ATP + H(+) = [molybdopterin-synthase sulfur-carrier protein]-C-terminal Gly-Gly-AMP + diphosphate
Not found in this genome: ModA (COG0725), ModB (COG4149), ModC (COG4148), MoaC (COG0315), MoaE (COG0314), MobA (COG0746), MobB (COG1763), MoeA (COG0303), MoaB (COG0521)

Pathway or system: Molybdopterin biosynthesis.
